A KEGG organism pathway
Organism: Phototrophicus methaneseepsis (Prokaryotes > Bacteria > Chloroflexota > Phototrophicus)
Projected from a reference pathway through KEGG orthologs, so not all of it need apply to this organism.

[Reaction sequence 1]
1. Pyruvate + Thiamin diphosphate => 2-(alpha-Hydroxyethyl)thiamine diphosphate. Pyruvate + Thiamin diphosphate <=> 2-(alpha-Hydroxyethyl)thiamine diphosphate + CO2 (R00014, EC 1.2.4.1). Catalysed by pyruvate dehydrogenase E1 component subunit alpha: G4Y79_22845; pyruvate dehydrogenase E1 component subunit beta: G4Y79_22840.
2. 2-(alpha-Hydroxyethyl)thiamine diphosphate + Enzyme N6-(lipoyl)lysine <=> [Dihydrolipoyllysine-residue acetyltransferase] S-acetyldihydrolipoyllysine + Thiamin diphosphate (R03270, EC 1.2.4.1). Catalysed by pyruvate dehydrogenase E1 component subunit alpha: G4Y79_22845; pyruvate dehydrogenase E1 component subunit beta: G4Y79_22840.
3. [Dihydrolipoyllysine-residue acetyltransferase] S-acetyldihydrolipoyllysine <=> Acetyl-CoA + Enzyme N6-(dihydrolipoyl)lysine. Acetyl-CoA + Enzyme N6-(dihydrolipoyl)lysine <=> CoA + [Dihydrolipoyllysine-residue acetyltransferase] S-acetyldihydrolipoyllysine (R02569, EC 2.3.1.12). Catalysed by pyruvate dehydrogenase E2 component (dihydrolipoyllysine-residue acetyltransferase): G4Y79_22835.
  Alternative to steps 1-3: Pyruvate => Acetyl-CoA. Pyruvate + CoA + NAD+ <=> Acetyl-CoA + CO2 + NADH + H+ (R00209, EC 1.2.1.104). Catalysed by pyruvate dehydrogenase E1 component subunit alpha: G4Y79_22845; pyruvate dehydrogenase E1 component subunit beta: G4Y79_22840; dihydrolipoyl dehydrogenase: lpdA (G4Y79_20290); pyruvate dehydrogenase E2 component (dihydrolipoyllysine-residue acetyltransferase): G4Y79_22835. Alternatively: 2 Reduced ferredoxin + Acetyl-CoA + CO2 + 2 H+ <=> 2 Oxidized ferredoxin + Pyruvate + CoA (R01196, EC 1.2.7.11). Catalysed by 2-oxoglutarate/2-oxoacid ferredoxin oxidoreductase subunit alpha: G4Y79_12655; 2-oxoglutarate/2-oxoacid ferredoxin oxidoreductase subunit beta: G4Y79_12650.
4. Enzyme N6-(dihydrolipoyl)lysine <=> Enzyme N6-(lipoyl)lysine. Enzyme N6-(dihydrolipoyl)lysine + NAD+ <=> Enzyme N6-(lipoyl)lysine + NADH + H+ (R07618, EC 1.8.1.4). Catalysed by dihydrolipoyl dehydrogenase: lpdA.

[Reaction sequence 2]
1. Phosphoenolpyruvate + CO2 => Oxaloacetate. Orthophosphate + Oxaloacetate <=> H2O + Phosphoenolpyruvate + CO2 (R00345, EC 4.1.1.31). Catalysed by phosphoenolpyruvate carboxylase: ppc (G4Y79_13035).
2. Oxaloacetate <=> (S)-Malate. (S)-Malate + NAD+ <=> Oxaloacetate + NADH + H+ (R00342, EC 1.1.1.37). Catalysed by malate dehydrogenase: G4Y79_17955.

[Further reactions]
  (S)-Malate <=> Pyruvate + CO2. (S)-Malate + NADP+ <=> Pyruvate + CO2 + NADPH + H+ (R00216, EC 1.1.1.40). Catalysed by malate dehydrogenase (oxaloacetate-decarboxylating)(NADP+): G4Y79_03970.
  Pyruvate <=> Phosphoenolpyruvate. ATP + Pyruvate + H2O <=> AMP + Phosphoenolpyruvate + Orthophosphate (R00199, EC 2.7.9.2). Catalysed by pyruvate, water dikinase: G4Y79_24310.
  Phosphoenolpyruvate => Pyruvate. ATP + Pyruvate <=> ADP + Phosphoenolpyruvate (R00200, EC 2.7.1.40). Catalysed by pyruvate kinase: G4Y79_09005, pyk (G4Y79_15570).
  Acetyl phosphate => Acetate. Acetyl phosphate + H2O <=> Acetate + Orthophosphate (R00317, EC 3.6.1.7). Catalysed by acylphosphatase: G4Y79_16580, G4Y79_21065.
  Acetyl-CoA => Acetoacetyl-CoA. 2 Acetyl-CoA <=> CoA + Acetoacetyl-CoA (R00238, EC 2.3.1.9). Catalysed by acetyl-CoA C-acetyltransferase: G4Y79_16235, G4Y79_18115.
  Acetyl-CoA => (R)-2-Hydroxybutane-1,2,4-tricarboxylate. Acetyl-CoA + H2O + 2-Oxoglutarate <=> (R)-2-Hydroxybutane-1,2,4-tricarboxylate + CoA (R00271, EC 2.3.3.14). Catalysed by homocitrate synthase: lysS (G4Y79_18420).
  Pyruvate => Oxaloacetate. ATP + Pyruvate + HCO3- <=> ADP + Orthophosphate + Oxaloacetate (R00344, EC 6.4.1.1). Catalysed by pyruvate carboxylase subunit A: G4Y79_22920.
  Acetyl-CoA => Malonyl-CoA. ATP + Acetyl-CoA + HCO3- <=> ADP + Orthophosphate + Malonyl-CoA (R00742, EC 6.4.1.2). Catalysed by acetyl-CoA carboxylase, biotin carboxylase subunit: accC (G4Y79_19465).
  Acetyl-CoA => alpha-Isopropylmalate. alpha-Isopropylmalate + CoA <=> Acetyl-CoA + 3-Methyl-2-oxobutanoic acid + H2O (R01213, EC 2.3.3.13). Catalysed by 2-isopropylmalate synthase: G4Y79_14950, G4Y79_14970.
  (R)-Lactate => Pyruvate. (R)-Lactate + 2 Ferricytochrome c <=> Pyruvate + 2 Ferrocytochrome c + 2 H+ (R00197, EC 1.1.2.4). Catalysed by D-lactate dehydrogenase (cytochrome): G4Y79_08150.
  Oxaloacetate <=> Phosphoenolpyruvate. ATP + Oxaloacetate <=> ADP + Phosphoenolpyruvate + CO2 (R00341, EC 4.1.1.49). Catalysed by phosphoenolpyruvate carboxykinase (ATP): pckA (G4Y79_17960).
  Phosphoenolpyruvate => Pyruvate. Nucleoside triphosphate + Pyruvate <=> NDP + Phosphoenolpyruvate (R02320, EC 2.7.1.40). Catalysed by pyruvate kinase: G4Y79_09005, pyk.
  (S)-Malate <=> Fumarate. (S)-Malate <=> Fumarate + H2O (R01082, EC 4.2.1.2). Catalysed by fumarate hydratase, class II: G4Y79_17370.
  (S)-Lactate <=> Pyruvate. (S)-Lactate + NAD+ <=> Pyruvate + NADH + H+ (R00703, EC 1.1.1.27). Catalysed by L-lactate dehydrogenase: G4Y79_17100.
  Acetaldehyde <=> Acetate. Acetaldehyde + NAD+ + H2O <=> Acetate + NADH + H+ (R00710, EC 1.2.1.3). Catalysed by aldehyde dehydrogenase (NAD+): G4Y79_06815.
  Ethanol <=> Acetaldehyde. Ethanol + NAD+ <=> Acetaldehyde + NADH + H+ (R00754, EC 1.1.1.1). Catalysed by S-(hydroxymethyl)glutathione dehydrogenase / alcohol dehydrogenase: G4Y79_02385.
  (R)-S-Lactoylglutathione => (R)-Lactate. (R)-S-Lactoylglutathione + H2O <=> Glutathione + (R)-Lactate (R01736, EC 3.1.2.6). Catalysed by hydroxyacylglutathione hydrolase: G4Y79_14200.
  Methylglyoxal <=> (S)-Lactaldehyde. (S)-Lactaldehyde + NADP+ <=> Methylglyoxal + NADPH + H+ (R02260, EC 1.1.1.283). Catalysed by methylglyoxal/glyoxal reductase: G4Y79_19280.

[Other genes on the map]
  G4Y79_07995: MBL fold metallo-hydrolase

This pathway is Pyruvate metabolism - Phototrophicus methaneseepsis.
KEGG pathway pmet00620
Class: Metabolism > Carbohydrate metabolism

[Modules complete in this genome]
  CAM (Crassulacean acid metabolism), dark (M00168)
  Pyruvate oxidation, pyruvate => acetyl-CoA (M00307)
